Archaeal ribosomal proteins in Proteiniclasticum QWL-01

Genome GCF_029590275.1 (Clostridia); 2 of 33 orthologous groups present.

- Rpl7Ae, Ribosomal protein L7Ae (RNA K-turn-binding protein) (COG1358): P6M73_RS07570 (WP_277855502.1, 100 aa)
- RPL14A, Ribosomal protein L14E/L6E/L27E (COG2163): P6M73_RS02325 (WP_277854545.1, 87 aa)
Not found in this genome: RPP1A (COG2058), RPL13 (COG4352), RPL15A (COG1632), RPL18A (COG1727), RPL19A (COG2147), RPL20A (COG2157), RPL21A (COG2139), RPL24A (COG2075), RPL30E (COG1911), RPL31A (COG2097), Rpl32e (COG1717), RPL34A (COG2174), Rpl35A (COG2451), RPL43A (COG1997), RPL37A (COG2126), RPL39 (COG2167), RPL40A (COG1552), RPL42A (COG1631), RPS3A (COG1890), RPS4A (COG1471), RPS6A (COG2125), RPS8A (COG2007), RPS17A (COG1383), RPS19A (COG2238), RPS24A (COG2004), RPS25 (COG4901), RPS26B (COG4830), RPS27ae (COG1998), RPS27A (COG2051), RPS28A (COG2053), RPS30 (COG4919)
